Mureine biosynthesis in Providencia stuartii MRSN 2154

Genome GCF_000259175.1 (Gammaproteobacteria); 11 of 11 orthologous groups present.

- MurA, UDP-N-acetylglucosamine enolpyruvyl transferase (COG0766; EC 2.5.1.7): S70_RS13835 (WP_004925449.1, 420 aa)
  phosphoenolpyruvate + UDP-N-acetyl-alpha-D-glucosamine = UDP-N-acetyl-3-O-(1-carboxyvinyl)-alpha-D-glucosamine + phosphate
- MurB, UDP-N-acetylmuramate dehydrogenase (COG0812; 1.3.1.98): S70_RS11060 (WP_014657268.1, 344 aa)
  UDP-N-acetyl-alpha-D-muramate + NADP(+) = UDP-N-acetyl-3-O-(1-carboxyvinyl)-alpha-D-glucosamine + NADPH + H(+)
- MurC, UDP-N-acetylmuramate-alanine ligase (COG0773; EC 6.3.2.8): S70_RS03765 (WP_036941184.1, 487 aa), S70_RS11875 (WP_014657320.1, 459 aa)
  UDP-N-acetyl-alpha-D-muramate + L-alanine + ATP = UDP-N-acetyl-alpha-D-muramoyl-L-alanine + ADP + phosphate + H(+)
- MurD, UDP-N-acetylmuramoylalanine-D-glutamate ligase (COG0771; EC 6.3.2.9): S70_RS03780 (WP_004921917.1, 441 aa)
  UDP-N-acetyl-alpha-D-muramoyl-L-alanine + D-glutamate + ATP = UDP-N-acetyl-alpha-D-muramoyl-L-alanyl-D-glutamate + ADP + phosphate + H(+)
- MurE, UDP-N-acetylmuramyl tripeptide synthase (COG0769; EC 6.3.2.13): S70_RS03795 (WP_014656419.1, 495 aa)
  UDP-N-acetyl-alpha-D-muramoyl-L-alanyl-D-glutamate + meso-2,6-diaminopimelate + ATP = UDP-N-acetyl-alpha-D-muramoyl-L-alanyl-gamma-D-glutamyl-meso-2,6-diaminopimelate + ADP + phosphate + H(+)
- MurF, UDP-N-acetylmuramyl pentapeptide synthase (COG0770; EC 6.3.2.10): S70_RS03790 (WP_014656418.1, 457 aa)
  UDP-N-acetyl-alpha-D-muramoyl-L-alanyl-gamma-D-glutamyl-L-lysine + D-alanyl-D-alanine + ATP = UDP-N-acetyl-alpha-D-muramoyl-L-alanyl-gamma-D-glutamyl-L-lysyl-D-alanyl-D-alanine + ADP + phosphate + H(+)
- Rfe, UDP-N-acetylmuramyl pentapeptide phosphotransferase/UDP-N-acetylglucosamine-1-phosphate transferase (COG0472; EC 2.7.8.13): S70_RS03785 (WP_004921918.1, 360 aa), S70_RS11425 (WP_041705139.1, 348 aa)
  UDP-N-acetyl-alpha-D-muramoyl-L-alanyl-gamma-D-glutamyl-L-lysyl-D-alanyl-D-alanine + di-trans,octa-cis-undecaprenyl phosphate = Mur2Ac(oyl-L-Ala-gamma-D-Glu-L-Lys-D-Ala-D-Ala)-di-trans,octa-cis-undecaprenyl diphosphate + UMP
- MurG, UDP-N-acetylglucosamine:LPS N-acetylglucosamine transferase (COG0707; EC 2.4.1.227): S70_RS03770 (WP_004921911.1, 357 aa)
  Mur2Ac(oyl-L-Ala-gamma-D-Glu-L-Lys-D-Ala-D-Ala)-di-trans,octa-cis-undecaprenyl diphosphate + UDP-N-acetyl-alpha-D-glucosamine = beta-D-GlcNAc-(1->4)-Mur2Ac(oyl-L-Ala-gamma-D-Glu-L-Lys-D-Ala-D-Ala)-di-trans,octa-cis-undecaprenyl diphosphate + UDP + H(+)
- MurI, Glutamate racemase (COG0796; EC 5.1.1.3): S70_RS11025 (WP_014657267.1, 288 aa)
  L-glutamate = D-glutamate
- DdlA, D-alanine-D-alanine ligase (COG1181; EC 6.3.2.4): S70_RS03760 (WP_004921904.1, 306 aa), S70_RS20290 (WP_004919748.1, 367 aa)
  2 D-alanine + ATP = D-alanyl-D-alanine + ADP + phosphate + H(+)
- Alr, Alanine racemase (COG0787; EC 5.1.1.1): S70_RS00740 (WP_014656077.1, 356 aa), S70_RS00935 (WP_004920471.1, 407 aa), S70_RS07805 (WP_014656878.1, 360 aa)
  L-alanine = D-alanine
